Hydrogen sulfide biosynthesis in Shinella kummerowiae

Class: Sulfur metabolism. Proteins placed by automatic annotation (unreviewed entries).

Sub-pathway: sulfite from sulfate
Step 1 of 3: sulfate adenylyltransferase (EC 2.7.7.4). Genes: cysD (GR138_22525, A0A6N8SJT9), cysD (GR138_30010, A0A6N8SR50)
  sulfate + ATP + H(+) = adenosine 5'-phosphosulfate + diphosphate [RHEA:18133]
Step 1 of 3: sulfate adenylyltransferase (EC 2.7.7.4); adenylyl-sulfate kinase (EC 2.7.1.25). Genes: cysN (GR138_22530, A0A6N8SGN0), cysN (GR138_30005, A0A6N8SL36)
  sulfate + ATP + H(+) = adenosine 5'-phosphosulfate + diphosphate [RHEA:18133]
  adenosine 5'-phosphosulfate + ATP = 3'-phosphoadenylyl sulfate + ADP + H(+) [RHEA:24152]
